Organism: Carica papaya
Source: MapMan bin assignment (PLAZA 5.0)

Genes assigned to this bin (2):
- Cpa.g.c40110
- Cpa.g.sc20.22

MapMan bin: RNA processing > pre-mRNA splicing > spliceosome-associated non-snRNP factor activities > SMU splicing factor complex > component SMU1
Identifier: 16.2.6.10.1
Parent bin: RNA processing > pre-mRNA splicing > spliceosome-associated non-snRNP factor activities > SMU splicing factor complex
